D-ribose degradation in Kribbella jiaozuonensis

Class: Carbohydrate metabolism. Proteins placed by automatic annotation (unreviewed entries).

Sub-pathway: D-ribose 5-phosphate from beta-D-ribopyranose
Step 2 of 2: ribokinase (EC 2.7.1.15). Genes: rbsK (FDA38_31295, A0A4V5UYL9)
  D-ribose + ATP = D-ribose 5-phosphate + ADP + H(+) [RHEA:13697]

Not placed at a step:
Member: deoxyribokinase (EC 2.7.1.229). Genes: deoK (FDA38_34245, A0A4U3LIP3)
  2-deoxy-D-ribose + ATP = 2-deoxy-D-ribose 5-phosphate + ADP + H(+) [RHEA:30871]
